Protein modification > targeting peptide maturation > endomembrane system > SPC endoplasmic signal peptidase complex > component SPCs1
Quercus lobata, MapMan bin assignment (PLAZA 5.0)

Identifier: 18.11.1.1.2
Parent bin: Protein modification > targeting peptide maturation > endomembrane system > SPC endoplasmic signal peptidase complex

Genes assigned to this bin (2):
- LOC115971161 (probable signal peptidase complex subunit 1)
- LOC115981543 (probable signal peptidase complex subunit 1)
